Organism: Amborella trichopoda
Source: MapMan bin assignment (PLAZA 5.0)

N-terminal myristoylation (2):
ATR0048G030, ATR0789G085

Cys-linked prenylation (4):
ATR0743G276 ATR0138G018 ATR0559G127 ATR0730G137

Cys-linked S-acylation (2):
ATR0767G066, ATR0767G100

Glycophosphatidylinositol (GPI) anchor addition (20):
ATR0762G005, ATR0618G331, ATR0564G162, ATR0824G006, ATR0665G165, ATR0807G073, ATR0686G164, ATR0800G105, ATR0315G079, ATR0322G053, ATR0580G166, ATR0609G062, ATR0568G024, ATR0626G354, ATR0580G208, ATR0165G018, ATR0598G220, ATR0019G053, ATR0919G001, ATR0661G441

MapMan bin: Protein modification > lipidation
Identifier: 18.3
Parent bin: Protein modification
Child terms with annotated genes: Protein modification > lipidation > N-terminal myristoylation (2); Protein modification > lipidation > Cys-linked prenylation (4); Protein modification > lipidation > Cys-linked S-acylation (2); Protein modification > lipidation > glycophosphatidylinositol (GPI) anchor addition (20)
